Photosynthesis > calvin cycle > ribulose-1,5-bisphosphat carboxylase/oxygenase (RuBisCo) activity > RuBisCo assembly > CPN60 chaperonin heterodimer > subunit alpha
Arabidopsis thaliana, MapMan bin assignment (PLAZA 5.0)

Identifier: 1.2.1.2.1.1
Parent bin: Photosynthesis > calvin cycle > ribulose-1,5-bisphosphat carboxylase/oxygenase (RuBisCo) activity > RuBisCo assembly > CPN60 chaperonin heterodimer

Genes assigned to this bin (2):
- Cpn60alpha2 (TCP-1/cpn60 chaperonin family protein)
- CPN60A (chaperonin-60alpha)
